Organism: Thauera chlorobenzoica. Proteins placed by automatic annotation (unreviewed entries).

Sub-pathway: spermidine from putrescine
Step 1 of 1: spermidine synthase (EC 2.5.1.16). Genes: speE (Tchl_3454, A0A1H5VCF0)
  S-adenosyl 3-(methylsulfanyl)propylamine + putrescine = S-methyl-5'-thioadenosine + spermidine + H(+) [RHEA:12721]

Pathway: spermidine biosynthesis (amine and polyamine biosynthesis) in Thauera chlorobenzoica.
